Beta-ketoadipate pathway in Pseudonocardia sulfidoxydans NBRC 16205

Class: Aromatic compound metabolism. Proteins placed by automatic annotation (unreviewed entries).

Sub-pathway: 5-oxo-4,5-dihydro-2-furylacetate from catechol
Step 3 of 3: muconolactone Delta-isomerase (EC 5.3.3.4). Genes: PSU4_09150 (A0A511DAY6), PSU4_37480 (A0A511DLY3)
  (S)-muconolactone = (4,5-dihydro-5-oxofuran-2-yl)-acetate [RHEA:12348]
